EMBL GEMs Neorhizobium galegae bv orientalis str HAMBI 540: Arginine and proline metabolism
Organism: Neorhizobium galegae bv orientalis str HAMBI 540
36 reactions and 36 genes.
The model file names no subsystems; reactions are grouped by the subsystem or pathway that their identifiers have in BiGG, VMH, KEGG or MetaCyc, so a group may be only a fragment of its pathway.

1. Acetylornithine deacetylase (ACODA), EC 3.5.1.16
   N2-Acetyl-L-ornithine + H2O => Acetate + Ornithine  (cytosol)
   Genes: WP_041364437.1 or WP_051909529.1

2. Ornithine carbamoyltransferase (OCBT), EC 2.1.3.3
   Carbamoyl phosphate + Ornithine <=> L-Citrulline + H+ + Phosphate  (cytosol)
   Genes: WP_038539447.1

3. Argininosuccinate synthase (ARGSS), EC 6.3.4.5
   L-Aspartate + ATP + L-Citrulline => AMP + N(omega)-(L-Arginino)succinate + H+ + Diphosphate  (cytosol)
   Genes: WP_038589252.1 or WP_038590864.1

4. Argininosuccinate lyase (ARGSL), EC 4.3.2.1
   N(omega)-(L-Arginino)succinate <=> L-Arginine + Fumarate  (cytosol)
   Genes: WP_038590634.1 or WP_038592027.1

5. L Arginine pyruvate transaminase (ARUH), EC 2.6.1.84
   L-Arginine + Pyruvate <=> L-Alanine + 2-Oxoarginine  (cytosol)
   Genes: WP_038590165.1

6. Oxoarginine decarboxylase (OARGDC), EC 4.1.1.75
   H+ + 2-Oxoarginine => CO2 + 4-Guanidinobutanal  (cytosol)
   Genes: WP_041363847.1

7. 4 Guanidinobutanoate (GDBTALDH), EC 1.2.1.54
   H2O + NAD+ + 4-Guanidinobutanal => 2 H+ + NADH + 4 Guanidinobutanoate  (cytosol)
   Genes: WP_041365620.1

8. 4-Guanidinobutanoate amidinohydrolase (GUDBUTNAH), EC 3.5.3.7
   H2O + 4 Guanidinobutanoate => 4-Aminobutanoate + Urea  (cytosol)
   Genes: WP_041366254.1

9. 4-aminobutyrate transaminase (ABTA), EC 2.6.1.19
   4-Aminobutanoate + 2-Oxoglutarate => L-Glutamate + Succinic semialdehyde  (cytosol)
   Genes: WP_038539443.1 or WP_038590411.1

10. N-acetylglutamate synthase (ACGS), EC 2.3.1.1
   Acetyl-CoA + L-Glutamate => N-Acetyl-L-glutamate + CoA + H+  (cytosol)
   Genes: WP_038584063.1

11. Acetylglutamate kinase (ACGK), EC 2.7.2.8
   N-Acetyl-L-glutamate + ATP => N-Acetyl-L-glutamyl 5-phosphate + ADP  (cytosol)
   Genes: WP_038539277.1

12. N-acetyl-g-glutamyl-phosphate reductase (AGPR), EC 1.2.1.38
   N-Acetyl-L-glutamate 5-semialdehyde + NADP+ + Phosphate <=> N-Acetyl-L-glutamyl 5-phosphate + H+ + NADPH  (cytosol)
   Genes: WP_038585595.1

13. Acetylornithine transaminase (ACOTA), EC 2.6.1.11
   N2-Acetyl-L-ornithine + 2-Oxoglutarate <=> N-Acetyl-L-glutamate 5-semialdehyde + L-Glutamate  (cytosol)
   Genes: WP_038539443.1

14. N-acetylornithine deacetylase (NACODA)
   N-Acetyl-L-glutamate 5-semialdehyde + H2O => Acetate + L-Glutamate 5-semialdehyde  (cytosol)
   Genes: WP_041364437.1 or WP_051909529.1

15. L-glutamate 5-semialdehyde dehydratase (spontaneous) (G5SADs)
   L-Glutamate 5-semialdehyde => 1-Pyrroline-5-carboxylate + H+ + H2O  (cytosol)
   Genes: none (spontaneous)

16. 1-pyrroline-5-carboxylate dehydrogenase (P5CD), EC 1.5.1.12
   1-Pyrroline-5-carboxylate + 2 H2O + NAD+ => L-Glutamate + H+ + NADH  (cytosol)
   Genes: WP_038593698.1

17. Glutamate 5-kinase (GLU5K), EC 2.7.2.11
   ATP + L-Glutamate => ADP + L-Glutamate 5-phosphate  (cytosol)
   Genes: WP_038591460.1

18. Glutamate-5-semialdehyde dehydrogenase (G5SD), EC 1.2.1.41
   L-Glutamate 5-phosphate + H+ + NADPH => L-Glutamate 5-semialdehyde + NADP+ + Phosphate  (cytosol)
   Genes: WP_038591463.1

19. Pyrroline-5-carboxylate reductase (P5CR), EC 1.5.1.2
   1-Pyrroline-5-carboxylate + 2 H+ + NADPH => NADP+ + L-Proline  (cytosol)
   Genes: WP_038588295.1

20. Proline dehydrogenase (PROD2), EC 1.5.99.8
   FAD + L-Proline => 1-Pyrroline-5-carboxylate + FADH2 + H+  (cytosol)
   Genes: WP_038593698.1

21. Pyrroline-5-carboxylate reductase(nadh) (P5CRx), EC 1.5.99.8
   1-Pyrroline-5-carboxylate + 2 H+ + NADH => NAD+ + L-Proline  (cytosol)
   Genes: WP_080725150.1

22. Succinate-semialdehyde dehydrogenase (NAD) (SSALx), EC 1.2.1.24
   H2O + NAD+ + Succinic semialdehyde => 2 H+ + NADH + Succinate  (cytosol)
   Genes: WP_038587684.1 or WP_038591142.1 or WP_041365012.1

23. Succinate-semialdehyde dehydrogenase (NADP) (SSALy), EC 1.2.1.79
   H2O + NADP+ + Succinic semialdehyde => 2 H+ + NADPH + Succinate  (cytosol)
   Genes: WP_038587684.1 or WP_038589040.1 or WP_041365012.1 or WP_051909700.1

24. Arginine succinyltransferase (AST), EC 2.3.1.109
   L-Arginine + Succinyl-CoA => CoA + H+ + N2-Succinyl-L-arginine  (cytosol)

25. Succinylarginine dihydrolase (SADH), EC 3.5.3.23
   2 H+ + 2 H2O + N2-Succinyl-L-arginine => CO2 + 2 Ammonium + N2-Succinyl-L-ornithine  (cytosol)
   Genes: WP_038539443.1

26. Succinylornithine transaminase (SOTA), EC 2.6.1.81
   2-Oxoglutarate + N2-Succinyl-L-ornithine => L-Glutamate + N2-Succinyl-L-glutamate 5-semialdehyde  (cytosol)
   Genes: WP_038539443.1

27. Succinylglutamic semialdehyde dehydrogenase (SGSAD), EC 1.2.1.71
   H2O + NAD+ + N2-Succinyl-L-glutamate 5-semialdehyde => 2 H+ + NADH + N2-Succinyl-L-glutamate  (cytosol)

28. Succinylglutamate desuccinylase (SGDS), EC 3.5.1.96
   H2O + N2-Succinyl-L-glutamate => L-Glutamate + Succinate  (cytosol)

29. Ornithine cyclodeaminase (ORNCD), EC 4.3.1.12
   Ornithine => Ammonium + L-Proline  (cytosol)
   Genes: WP_038591712.1 or WP_041365062.1 or WP_041365848.1

30. Ornithine Decarboxylase (ORNDC), EC 4.1.1.17
   H+ + Ornithine => CO2 + Putrescine  (cytosol)
   Genes: WP_038593942.1

31. Putrescine Transaminase (PTRCTA), EC 2.6.1.82
   2-Oxoglutarate + Putrescine => 4-Aminobutanal + L-Glutamate  (cytosol)

32. Aminobutyraldehyde dehydrogenase (ABUTD), EC 1.2.1.3
   4-Aminobutanal + H2O + NAD+ => 4-Aminobutanoate + 2 H+ + NADH  (cytosol)
   Genes: WP_051909393.1

33. Ornithine transaminase (ORNTA), EC 2.6.1.13
   2-Oxoglutarate + Ornithine => L-Glutamate + L-Glutamate 5-semialdehyde  (cytosol)
   Genes: WP_038539443.1

34. Agmatinase (AGMT), EC 3.5.3.11
   Agmatine + H2O => Putrescine + Urea  (cytosol)
   Genes: WP_038585597.1

35. Aminopeptidase (pro-gly) (AMPTASEPG)
   H2O + L-Prolinylglycine => Glycine + L-Proline  (cytosol)
   Genes: WP_038585052.1 or WP_038585392.1

36. Carbamoyl-phosphate synthase (glutamine-hydrolysing) (CBPS), EC 6.3.5.5
   2 ATP + L-Glutamine + H2O + Bicarbonate => 2 ADP + Carbamoyl phosphate + L-Glutamate + 2 H+ + Phosphate  (cytosol)
   Genes: WP_038588245.1 or WP_038593640.1 or (WP_038588245.1 and WP_038593640.1)